Organism: Aspergillus vadensis CBS 113365. Proteins placed by automatic annotation (unreviewed entries).

Sub-pathway: D-xylulose 5-phosphate from L-arabinose (fungal route)
Step 4 of 5: D-xylulose reductase (EC 1.1.1.9). Genes: BO88DRAFT_397962 (A0A319AXA9), BO88DRAFT_391001 (A0A319B5G8), BO88DRAFT_444910 (A0A319B5Y1), BO88DRAFT_491031 (A0A319BGV9), BO88DRAFT_429100 (A0A319C8J2)
  xylitol + NAD(+) = D-xylulose + NADH + H(+) [RHEA:20433]
Step 4 of 5: D-xylulose reductase (EC 1.1.1.9); L-arabinitol 4-dehydrogenase (EC 1.1.1.12). Genes: BO88DRAFT_59135 (A0A319B861)
  xylitol + NAD(+) = D-xylulose + NADH + H(+) [RHEA:20433]
  L-arabinitol + NAD(+) = L-xylulose + NADH + H(+) [RHEA:16381]

Not placed at a step:
Other members. Genes: BO88DRAFT_381805 (A0A319BKR0), BO88DRAFT_487940 (A0A319BTG2)

Pathway: L-arabinose degradation via L-arabinitol (carbohydrate degradation) in Aspergillus vadensis CBS 113365.
